Organism: Clostridium thermosuccinogenes. Proteins placed by automatic annotation (unreviewed entries).

Sub-pathway: AMP from ADP
Step 1 of 1: adenylate kinase (EC 2.7.4.3). Genes: adk (CDQ84_15000, A0A2K2F9E4)
  AMP + ATP = 2 ADP [RHEA:12973]

Sub-pathway: AMP from adenine
Step 1 of 1: adenine phosphoribosyltransferase (EC 2.4.2.7). Genes: apt (CDQ84_07680, A0A2K2FM23)
  AMP + diphosphate = 5-phospho-alpha-D-ribose 1-diphosphate + adenine [RHEA:16609]

Pathway: AMP biosynthesis via salvage pathway (purine metabolism) in Clostridium thermosuccinogenes.
